A KEGG organism pathway
Organism: Kaustia mangrovi (Prokaryotes > Bacteria > Alphaproteobacteria > Kaustia)
Derived from the reference map by orthology, which does not show that the pathway is active here.

Genes
ddpX (HW532_16225): D-alanyl-D-alanine dipeptidase [K08641; EC 3.4.13.22]
HW532_20620: D-alanine--D-alanine ligase [K01921; EC 6.3.2.4]
alr (HW532_19445): alanine racemase [K01775; EC 5.1.1.1]
HW532_20585: UDP-N-acetylmuramoylalanyl-D-glutamyl-2,6-diaminopimelate--D-alanyl-D-alanine ligase [K01929; EC 6.3.2.10]
HW532_20590: phospho-N-acetylmuramoyl-pentapeptide-transferase [K01000; EC 2.7.8.13]

This pathway is Vancomycin resistance - Kaustia mangrovi.
KEGG pathway kmn01502
Class: Human Diseases > Drug resistance: antimicrobial

Vancomycin (VCM) is a glycopeptide antibiotic agent that inhibits the synthesis of peptidolgycan in the production of bacterial cell walls. It is active in most Gram-positive bacteria and acts by binding to the D-Ala-D-Ala C-terminus of pentapeptide, thus blocking the addition of subunits to the peptidoglycan backbone. The resistance to VCM was first described among enterococci in the late 1980s in Europe. Subsequently, vancomycin-resistant enteococci (VRE) have been observed in many countries. The genes encoding resistance are carried on plasmids that can tranfer themselves from cell to cell and on tranponsons that can jump from plamids to the chromosome. Up to now, at least six resistance operon types are characterized, namely VanA, VanB, VanC, VanD, VanE and VanG. The VanA and VanB operons are detected on plasmids or in the chromosome, whereas the rest are found in the chromosome. In addition, Streptomyces, which is non-pathogenic, non-glycopeptide-producing actinomycete, also shows high-level resistance to VCM. In Streptomyces, novel genes (vanK and vanJ) are characterized with no counterparts found in the resistance clusters of pathogenic bacteria. The expression of vancomycin resistance pathway is induced by the VanS-VanR two component system, and D-Ala-D-Lac or D-Ala-D-Ser dipsipeptides are formed in place of D-Ala-D-Ala dipeptide. Thus, VCM cannot bind to pentadepsipeptide[D-Lac] or pentadepsipeptide[D-Ser]. The D-Ala-D-Lac variation shows high levels of resistance to VCM, especially in VanA type, wheras the D-Ala-D-Ser variation shows low levels of resistance. The modified pepidoglycan can interact with cross-linking enzymes (PBPs), thus cell wall is successfully formed.
